Cysteine and methionine metabolism - Mesotoga prima
KEGG pathway mpg00270
Organism: Mesotoga prima (Prokaryotes > Bacteria > Thermotogota > Mesotoga)
Projected from a reference pathway through KEGG orthologs, so not all of it need apply to this organism.
Class: Metabolism > Amino acid metabolism

## Cysteine biosynthesis, serine => cysteine (module M00021, complete in this genome)
1) L-Serine <=> O-Acetyl-L-serine. L-Serine + Acetyl-CoA <=> O-Acetyl-L-serine + CoA (R00586, EC 2.3.1.30). Catalysed by serine O-acetyltransferase: Theba_0248, Theba_1127.
2) O-Acetyl-L-serine + Hydrogen sulfide => L-Cysteine. O-Acetyl-L-serine + Hydrogen sulfide <=> L-Cysteine + Acetate (R00897, EC 2.5.1.47). Catalysed by cysteine synthase: Theba_2698.

## Methionine biosynthesis, aspartate => homoserine => methionine (module M00017, partly present)
1) L-Aspartate => 4-Phospho-L-aspartate. ATP + L-Aspartate <=> ADP + 4-Phospho-L-aspartate (R00480, EC 2.7.2.4). Catalysed by aspartate kinase: Theba_1106; bifunctional aspartokinase / homoserine dehydrogenase 1: Theba_0159, Theba_0166.
2) 4-Phospho-L-aspartate => L-Aspartate 4-semialdehyde. L-Aspartate 4-semialdehyde + Orthophosphate + NADP+ <=> 4-Phospho-L-aspartate + NADPH + H+ (R02291, EC 1.2.1.11). Catalysed by aspartate-semialdehyde dehydrogenase: Theba_1101.
3) L-Aspartate 4-semialdehyde <=> L-Homoserine. L-Homoserine + NAD+ <=> L-Aspartate 4-semialdehyde + NADH + H+ (R01773, EC 1.1.1.3). Catalysed by bifunctional aspartokinase / homoserine dehydrogenase 1: Theba_0159, Theba_0166. Alternatively: L-Homoserine + NADP+ <=> L-Aspartate 4-semialdehyde + NADPH + H+ (R01775, EC 1.1.1.3). Catalysed by bifunctional aspartokinase / homoserine dehydrogenase 1: Theba_0159, Theba_0166.
4) L-Homoserine <=> O-Succinyl-L-homoserine. Reaction R01777. No gene is listed for this step.
5) O-Succinyl-L-homoserine => L-Cystathionine. Reaction R03260. No gene is listed for this step.
6) From the product of step 3: L-Homoserine => O-Phospho-L-homoserine. ATP + L-Homoserine <=> ADP + O-Phospho-L-homoserine (R01771, EC 2.7.1.39). Catalysed by homoserine kinase: Theba_0161, Theba_0168.
7) O-Phospho-L-homoserine => L-Cystathionine. Reaction R13363. No gene is listed for this step.
8) L-Cystathionine => L-Homocysteine. L-Cystathionine + H2O <=> L-Homocysteine + Ammonia + Pyruvate (R01286, EC 4.4.1.13). Catalysed by cysteine-S-conjugate beta-lyase: Theba_2029, Theba_2503.
9) L-Homocysteine => L-Methionine. Reaction R00946 or R04405. No gene is listed for this step.

## Further reactions
  L-Methionine => S-Adenosyl-L-methionine. Orthophosphate + Diphosphate + S-Adenosyl-L-methionine <=> ATP + L-Methionine + H2O (R00177, EC 2.5.1.6). Catalysed by S-adenosylmethionine synthetase: Theba_0825.
  S-Adenosylmethioninamine => 5'-Methylthioadenosine. S-Adenosylmethioninamine + Putrescine <=> 5'-Methylthioadenosine + Spermidine (R01920, EC 2.5.1.16). Catalysed by spermidine synthase: Theba_0812.
  5'-Methylthioadenosine => 5-Methylthio-D-ribose. 5'-Methylthioadenosine + H2O <=> Adenine + 5-Methylthio-D-ribose (R01401, EC 3.2.2.9). Catalysed by adenosylhomocysteine nucleosidase: Theba_1069.
  S-Methyl-5-thio-D-ribose 1-phosphate <=> S-Methyl-5-thio-D-ribulose 1-phosphate (R04420, EC 5.3.1.23). Catalysed by methylthioribose-1-phosphate isomerase: Theba_0278.
  S-Adenosyl-L-homocysteine => S-Ribosyl-L-homocysteine. S-Adenosyl-L-homocysteine + H2O <=> S-Ribosyl-L-homocysteine + Adenine (R00194, EC 3.2.2.9). Catalysed by adenosylhomocysteine nucleosidase: Theba_1069.
  L-Methionine => Methanethiol. L-Methionine + H2O <=> Methanethiol + Ammonia + 2-Oxobutanoate (R00654, EC 4.4.1.11). Catalysed by methionine-gamma-lyase: Theba_1276.
  5'-Methylthioadenosine => 5'-S-Methyl-5'-thioinosine. 5'-Methylthioadenosine + H2O <=> 5'-S-Methyl-5'-thioinosine + Ammonia (R09660, EC 3.5.4.31). Catalysed by 5-methylthioadenosine/S-adenosylhomocysteine deaminase: Theba_0033.
  S-Inosyl-L-homocysteine => S-Adenosyl-L-homocysteine. S-Adenosyl-L-homocysteine + H2O <=> S-Inosyl-L-homocysteine + Ammonia (R00193, EC 3.5.4.28). Catalysed by 5-methylthioadenosine/S-adenosylhomocysteine deaminase: Theba_0033.
  2-Oxobutanoate <=> (S)-2-Aminobutanoate. (S)-2-Aminobutanoate + 2-Oxoglutarate <=> 2-Oxobutanoate + L-Glutamate (R10991, EC 2.6.1.42). Catalysed by branched-chain amino acid aminotransferase: Theba_1244.
  L-Cysteine <=> Pyruvate. L-Cysteine + H2O <=> Hydrogen sulfide + Pyruvate + Ammonia (R00782, EC 4.4.1.13). Catalysed by cysteine-S-conjugate beta-lyase: Theba_2029, Theba_2503.
  3-Sulfino-L-alanine => 3-Sulfinylpyruvate. 3-Sulfino-L-alanine + 2-Oxoglutarate <=> 3-Sulfinylpyruvate + L-Glutamate (R02619, EC 2.6.1.1). Catalysed by aspartate aminotransferase: Theba_0440, Theba_0653.
  Mercaptopyruvate => 3-Mercaptolactate. 3-Mercaptolactate + NAD+ <=> Mercaptopyruvate + NADH + H+ (R03104, EC 1.1.1.27). Catalysed by L-lactate dehydrogenase: Theba_1352.
  L-Cysteine <=> Mercaptopyruvate. L-Cysteine + 2-Oxoglutarate <=> Mercaptopyruvate + Glutamate (R00896, EC 2.6.1.1). Catalysed by aspartate aminotransferase: Theba_0440, Theba_0653.
  L-Cysteate <=> 3-Sulfopyruvate. L-Cysteate + 2-Oxoglutarate <=> 3-Sulfopyruvate + L-Glutamate (R02433, EC 2.6.1.1). Catalysed by aspartate aminotransferase: Theba_0440, Theba_0653.
  D-Cysteine => Pyruvate. D-Cysteine + H2O <=> Hydrogen sulfide + Ammonia + Pyruvate (R01874, EC 4.4.1.15). Catalysed by D-cysteine desulfhydrase: Theba_2461.
  L-Cystine => Thiocysteine. L-Cystine + H2O <=> Pyruvate + Ammonia + Thiocysteine (R02408, EC 4.4.1.13). Catalysed by cysteine-S-conjugate beta-lyase: Theba_2029, Theba_2503.
  L-Serine => Dehydroalanine. L-Serine <=> Dehydroalanine + H2O (R00590, EC 4.3.1.17). Catalysed by L-serine dehydratase: Theba_0201, Theba_0202.
  O-Phospho-L-serine => L-Cysteine. O-Phospho-L-serine + Hydrogen sulfide <=> L-Cysteine + Orthophosphate (R07274, EC 2.5.1.47). Catalysed by cysteine synthase: Theba_2698.
  L-Methionine S-oxide => L-Methionine. L-Methionine + Thioredoxin disulfide + H2O <=> L-Methionine S-oxide + Thioredoxin (R02025, EC 1.8.4.14). Catalysed by L-methionine (R)-S-oxide reductase: Theba_0389.

## Other genes on the map
  Theba_0247: cysteine synthase

## Modules complete in this genome
  Cysteine biosynthesis, serine => cysteine (M00021)
